MapMan bin: RNA processing > pre-RNA splicing > spliceosome assembly and disassembly > RNA helicase activities
Species: Spirodela polyrhiza
Database: MapMan bin assignment (MapMan store resource 545)
Identifier: 16.1.5.1
Parent bin: RNA processing > pre-RNA splicing > spliceosome assembly and disassembly
Child terms with annotated genes: RNA processing > pre-RNA splicing > spliceosome assembly and disassembly > RNA helicase activities > RNA helicase (Sub2) (2); RNA processing > pre-RNA splicing > spliceosome assembly and disassembly > RNA helicase activities > RNA helicase (Prp5) (2); RNA processing > pre-RNA splicing > spliceosome assembly and disassembly > RNA helicase activities > RNA helicase (Brr2) (2); RNA processing > pre-RNA splicing > spliceosome assembly and disassembly > RNA helicase activities > RNA helicase (Prp2) (1); RNA processing > pre-RNA splicing > spliceosome assembly and disassembly > RNA helicase activities > RNA helicase (Prp16) (1); RNA processing > pre-RNA splicing > spliceosome assembly and disassembly > RNA helicase activities > RNA helicase (Prp22) (1)

RNA processing > pre-RNA splicing > spliceosome assembly and disassembly > RNA helicase activities > RNA helicase (Sub2) (2):
- spipo14g0038400
- spipo19g0021900

RNA processing > pre-RNA splicing > spliceosome assembly and disassembly > RNA helicase activities > RNA helicase (Prp5) (2):
spipo23g0032900, spipo6g0066700

RNA processing > pre-RNA splicing > spliceosome assembly and disassembly > RNA helicase activities > RNA helicase (Brr2) (2):
spipo12g0040800, spipo2g0086500

RNA processing > pre-RNA splicing > spliceosome assembly and disassembly > RNA helicase activities > RNA helicase (Prp2) (1):
- spipo2g0072800

RNA processing > pre-RNA splicing > spliceosome assembly and disassembly > RNA helicase activities > RNA helicase (Prp16) (1):
spipo3g0092200

RNA processing > pre-RNA splicing > spliceosome assembly and disassembly > RNA helicase activities > RNA helicase (Prp22) (1):
spipo29g0027700
